# RNA degradation - Algoriphagus sp. NBT04N3
KEGG pathway algo03018
Organism: Algoriphagus sp. NBT04N3 (Prokaryotes > Bacteria > Bacteroidota > Algoriphagus)
Projected from a reference pathway through KEGG orthologs, so not all of it need apply to this organism.
Class: Genetic Information Processing > Folding, sorting and degradation

The correct processing, quality control and turnover of cellular RNA molecules are critical to many aspects in the expression of genetic information. In eukaryotes, two major pathways of mRNA decay exist and both pathways are initiated by poly(A) shortening of the mRNA. In the 5' to 3' pathway, this is followed by decapping which then permits the 5' to 3' exonucleolytic degradation of transcripts. In the 3' to 5' pathway, the exosome, a large multisubunit complex, plays a key role. The exosome exists in archaeal cells, too. In bacteria, endoribonuclease E, a key enzyme involved in RNA decay and processing, organizes a protein complex called degradosome. RNase E or R interacts with the phosphate-dependent exoribonuclease polynucleotide phosphorylase, DEAD-box helicases, and additional factors in the RNA-degrading complex.

## Genes
* eno (GYM62_14060): phosphopyruvate hydratase [K01689; EC 4.2.1.11]
* pnp (GYM62_07210): polyribonucleotide nucleotidyltransferase [K00962; EC 2.7.7.8]
* GYM62_12695: DEAD/DEAH box helicase [K11927; EC 5.6.2.7]
* GYM62_20580: DEAD/DEAH box helicase [K11927; EC 5.6.2.7]
* rnr (GYM62_20645): ribonuclease R [K12573; EC 3.1.13.1]
* GYM62_08240: DEAD/DEAH box helicase [K05592; EC 5.6.2.7]
* GYM62_00735: RecQ family ATP-dependent DNA helicase [K03654; EC 5.6.2.4]
* recQ (GYM62_12780): DNA helicase RecQ [K03654; EC 5.6.2.4]
* GYM62_16130: transcription termination factor Rho [K03628]
* rny (GYM62_00955): ribonuclease Y [K18682; EC 3.1.-.-]
* pfkA (GYM62_08015): 6-phosphofructokinase [K00850; EC 2.7.1.11]
* pfkA (GYM62_08860): 6-phosphofructokinase [K00850; EC 2.7.1.11]
* dnaK (GYM62_13635): molecular chaperone DnaK [K04043]
* groL (GYM62_10220): chaperonin GroEL [K04077; EC 5.6.1.7]
* ppk1 (GYM62_08775): polyphosphate kinase 1 [K00937; EC 2.7.4.1]
* GYM62_01795: HD domain-containing protein [K00974; EC 2.7.7.72, 3.1.3.-, 3.1.4.-]
